Isopentenyl diphosphate biosynthesis via DXP pathway in Didymodactylos carnosus

Class: Isoprenoid biosynthesis. Proteins placed by automatic annotation (unreviewed entries).

Sub-pathway: isopentenyl diphosphate from 1-deoxy-D-xylulose 5-phosphate
Step 4 of 6: 2-C-methyl-D-erythritol 2,4-cyclodiphosphate synthase (EC 4.6.1.12). Genes: GPM918_LOCUS706 (A0A813P854)
  4-CDP-2-C-methyl-D-erythritol 2-phosphate = 2-C-methyl-D-erythritol 2,4-cyclic diphosphate + CMP [RHEA:23864]
